Polypeptide chain elongation in Trachymyrmex septentrionalis

Class: Protein biosynthesis. Proteins placed by automatic annotation (unreviewed entries).

Other members. Genes: ALC56_12448 (A0A195EZJ3)
